Thiamine diphosphate biosynthesis in Treponema maltophilum ATCC 51939

Class: Cofactor biosynthesis. Proteins placed by automatic annotation (unreviewed entries).

Member: tRNA uracil 4-sulfurtransferase (EC 2.8.1.4). Genes: thiI (HMPREF9194_01105, S3KEY1)
  [ThiI sulfur-carrier protein]-S-sulfanyl-L-cysteine + a uridine in tRNA + 2 reduced [2Fe-2S]-[ferredoxin] + ATP + H(+) = [ThiI sulfur-carrier protein]-L-cysteine + a 4-thiouridine in tRNA + 2 oxidized [2Fe-2S]-[ferredoxin] + AMP + diphosphate [RHEA:24176]
  [ThiS sulfur-carrier protein]-C-terminal Gly-Gly-AMP + S-sulfanyl-L-cysteinyl-[cysteine desulfurase] + AH2 = [ThiS sulfur-carrier protein]-C-terminal-Gly-aminoethanethioate + L-cysteinyl-[cysteine desulfurase] + A + AMP + 2 H(+) [RHEA:43340]
